Fe(II) oxidation in Ectocarpus fasciculatus
Subsystem of 16bestgem Ectocarpus fasciculatus MALE, a genome-scale metabolic model of Ectocarpus fasciculatus. It holds 3 reactions and 55 genes.

1. cytochrome-c oxidase
   8 H+ [cytosol] + dioxygen [cytosol] + 4 a reduced c-type cytochrome [extracellular] -> 4 H+ [extracellular] + 2 H2O [cytosol] + 4 an oxidized c-type cytochrome [extracellular]
   Genes: (E_fasciculatus_M_contig473_13660_1) or (E_fasciculatus_M_contig365_11559_1) or (E_fasciculatus_M_contig632_15868_1 and E_fasciculatus_M_contig179_5292_1) or (E_fasciculatus_M_contig58_15086_1) or (E_fasciculatus_M_contig473_13658_1) or (E_fasciculatus_M_contig473_13671_1) or (E_fasciculatus_M_contig473_13671_1 and E_fasciculatus_M_contig473_13660_1)

2. NADH dehydrogenase (ubiquinone)
   NADH [cytosol] + a ubiquinone [cytosol] + 5 H+ [cytosol] <-> 4 H+ [extracellular] + NAD+ [cytosol] + a ubiquinol [cytosol]
   Genes: (E_fasciculatus_M_contig83_17980_1) or (E_fasciculatus_M_contig53_14483_1) or (E_fasciculatus_M_contig85_18080_1 and E_fasciculatus_M_contig85_18081_1) or (E_fasciculatus_M_contig4_12423_1) or (E_fasciculatus_M_contig68_16395_1) or (E_fasciculatus_M_contig13_2670_1) or (E_fasciculatus_M_contig150_3997_1) or (E_fasciculatus_M_contig59_15144_1) or (E_fasciculatus_M_contig168_4855_1) or (E_fasciculatus_M_contig135_3028_1) or (E_fasciculatus_M_contig20_6570_1) or (E_fasciculatus_M_contig28_9272_1) or (E_fasciculatus_M_contig152_4097_1) or (E_fasciculatus_M_contig178_5272_1 and E_fasciculatus_M_contig178_5273_1) or (E_fasciculatus_M_contig10_607_1) or (E_fasciculatus_M_contig58_15069_1) or (E_fasciculatus_M_contig51_14307_1) or (E_fasciculatus_M_contig473_13668_1) or (E_fasciculatus_M_contig40_12521_1) or (E_fasciculatus_M_contig78_17414_1) or (E_fasciculatus_M_contig109_1219_1) or (E_fasciculatus_M_contig14_3227_1) or (E_fasciculatus_M_contig189_5761_1) or (E_fasciculatus_M_contig473_13672_1) or (E_fasciculatus_M_contig473_13664_1) or (E_fasciculatus_M_contig473_13669_1) or (E_fasciculatus_M_contig53_14483_1 and E_fasciculatus_M_contig28_9272_1 and E_fasciculatus_M_contig19_5817_1) or (E_fasciculatus_M_contig473_13667_1) or (E_fasciculatus_M_contig473_13657_1) or (E_fasciculatus_M_contig19_5817_1) or (E_fasciculatus_M_contig178_5273_1) or (E_fasciculatus_M_contig252_8460_1) or (E_fasciculatus_M_contig71_16892_1) or (E_fasciculatus_M_contig32_10644_1) or (E_fasciculatus_M_contig18_5377_1 and E_fasciculatus_M_contig18_5378_1) or (E_fasciculatus_M_contig39_12057_1) or (E_fasciculatus_M_contig1_105_1)

3. ubiquinol-cytochrome-c reductase
   2 an oxidized CycA1 cytochrome [extracellular] + a ubiquinol [cytosol] <-> 2 a reduced CycA1 cytochrome [extracellular] + a ubiquinone [cytosol] + 2 H+ [cytosol]
   Genes: (E_fasciculatus_M_contig59_15229_1) or (E_fasciculatus_M_contig6_15315_1) or (E_fasciculatus_M_contig141_3457_1) or (E_fasciculatus_M_contig297_9762_1) or (E_fasciculatus_M_contig58_15035_1) or (E_fasciculatus_M_contig269_8939_1) or (E_fasciculatus_M_contig16_4519_1) or (E_fasciculatus_M_contig473_13659_1 and E_fasciculatus_M_contig473_13670_1) or (E_fasciculatus_M_contig59_15224_1)

Genes: E_fasciculatus_M_contig473_13660_1, E_fasciculatus_M_contig365_11559_1, E_fasciculatus_M_contig632_15868_1, E_fasciculatus_M_contig179_5292_1, E_fasciculatus_M_contig58_15086_1, E_fasciculatus_M_contig473_13658_1, E_fasciculatus_M_contig473_13671_1, E_fasciculatus_M_contig83_17980_1, E_fasciculatus_M_contig53_14483_1, E_fasciculatus_M_contig85_18080_1, E_fasciculatus_M_contig85_18081_1, E_fasciculatus_M_contig4_12423_1, E_fasciculatus_M_contig68_16395_1, E_fasciculatus_M_contig13_2670_1, E_fasciculatus_M_contig150_3997_1, E_fasciculatus_M_contig59_15144_1, E_fasciculatus_M_contig168_4855_1, E_fasciculatus_M_contig135_3028_1, E_fasciculatus_M_contig20_6570_1, E_fasciculatus_M_contig28_9272_1, E_fasciculatus_M_contig152_4097_1, E_fasciculatus_M_contig178_5272_1, E_fasciculatus_M_contig178_5273_1, E_fasciculatus_M_contig10_607_1, E_fasciculatus_M_contig58_15069_1, E_fasciculatus_M_contig51_14307_1, E_fasciculatus_M_contig473_13668_1, E_fasciculatus_M_contig40_12521_1, E_fasciculatus_M_contig78_17414_1, E_fasciculatus_M_contig109_1219_1, E_fasciculatus_M_contig14_3227_1, E_fasciculatus_M_contig189_5761_1, E_fasciculatus_M_contig473_13672_1, E_fasciculatus_M_contig473_13664_1, E_fasciculatus_M_contig473_13669_1, E_fasciculatus_M_contig19_5817_1, E_fasciculatus_M_contig473_13667_1, E_fasciculatus_M_contig473_13657_1, E_fasciculatus_M_contig252_8460_1, E_fasciculatus_M_contig71_16892_1, E_fasciculatus_M_contig32_10644_1, E_fasciculatus_M_contig18_5377_1, E_fasciculatus_M_contig18_5378_1, E_fasciculatus_M_contig39_12057_1, E_fasciculatus_M_contig1_105_1, E_fasciculatus_M_contig59_15229_1, E_fasciculatus_M_contig6_15315_1, E_fasciculatus_M_contig141_3457_1, E_fasciculatus_M_contig297_9762_1, E_fasciculatus_M_contig58_15035_1, E_fasciculatus_M_contig269_8939_1, E_fasciculatus_M_contig16_4519_1, E_fasciculatus_M_contig473_13659_1, E_fasciculatus_M_contig473_13670_1, E_fasciculatus_M_contig59_15224_1